Inositol phosphate metabolism - Bremia lactucae (lettuce downy mildew)
KEGG pathway blac00562
Organism: Bremia lactucae (lettuce downy mildew) (Eukaryotes > Protists > Stramenopiles > Oomycetes)
Projected from a reference pathway through KEGG orthologs, so not all of it need apply to this organism.
Only part of this genome's gene assignments is listed here.
Class: Metabolism > Carbohydrate metabolism

[Reactions]
1-Phosphatidyl-D-myo-inositol => 1-Phosphatidyl-1D-myo-inositol 4-phosphate. ATP + 1-Phosphatidyl-D-myo-inositol <=> ADP + 1-Phosphatidyl-1D-myo-inositol 4-phosphate (R03361, EC 2.7.1.67). Catalysed by phosphatidylinositol 4-kinase B: CCR75_000595 (94344373), CCR75_003133 (94346901).
1D-myo-Inositol 1,3,4,6-tetrakisphosphate => 1D-myo-Inositol 1,3,4,5,6-pentakisphosphate. ATP + 1D-myo-Inositol 1,3,4,6-tetrakisphosphate <=> ADP + 1D-myo-Inositol 1,3,4,5,6-pentakisphosphate (R03478, EC 2.7.1.140). Catalysed by inositol-polyphosphate multikinase: CCR75_007735 (94351464).
myo-Inositol => D-Glucuronate. myo-Inositol + Oxygen <=> D-Glucuronate + H2O (R01184, EC 1.13.99.1). Catalysed by inositol oxygenase: CCR75_001106 (94344882), CCR75_007212 (94350946).
myo-Inositol => 1-Phosphatidyl-D-myo-inositol. CDP-diacylglycerol + myo-Inositol <=> CMP + 1-Phosphatidyl-D-myo-inositol (R01802, EC 2.7.8.11). Catalysed by CDP-diacylglycerol--inositol 3-phosphatidyltransferase: CCR75_002854 (94346622).
1-Phosphatidyl-D-myo-inositol => 1-Phosphatidyl-1D-myo-inositol 3-phosphate. ATP + 1-Phosphatidyl-D-myo-inositol <=> ADP + 1-Phosphatidyl-1D-myo-inositol 3-phosphate (R03362, EC 2.7.1.137). Catalysed by phosphatidylinositol 3-kinase: CCR75_008459 (94352182).
1-Phosphatidyl-1D-myo-inositol 3-phosphate => 1-Phosphatidyl-D-myo-inositol. 1-Phosphatidyl-1D-myo-inositol 3-phosphate + H2O <=> 1-Phosphatidyl-D-myo-inositol + Orthophosphate (R03363, EC 3.1.3.67). Catalysed by phosphatidylinositol-3,4,5-trisphosphate 3-phosphatase and dual-specificity protein phosphatase PTEN: CCR75_001433 (94345207).
Phosphatidylinositol-3,4,5-trisphosphate => 1-Phosphatidyl-D-myo-inositol 4,5-bisphosphate. Phosphatidylinositol-3,4,5-trisphosphate + H2O <=> 1-Phosphatidyl-D-myo-inositol 4,5-bisphosphate + Orthophosphate (R04513, EC 3.1.3.67). Catalysed by phosphatidylinositol-3,4,5-trisphosphate 3-phosphatase and dual-specificity protein phosphatase PTEN: CCR75_001433.
1-Phosphatidyl-1D-myo-inositol 3-phosphate => 1-Phosphatidyl-1D-myo-inositol 3,5-bisphosphate. ATP + 1-Phosphatidyl-1D-myo-inositol 3-phosphate <=> ADP + 1-Phosphatidyl-1D-myo-inositol 3,5-bisphosphate (R05802, EC 2.7.1.150). Catalysed by 1-phosphatidylinositol-3-phosphate 5-kinase: CCR75_004256 (94348013).
1-Phosphatidyl-1D-myo-inositol 4-phosphate => 1-Phosphatidyl-D-myo-inositol. 1-Phosphatidyl-1D-myo-inositol 4-phosphate + H2O <=> 1-Phosphatidyl-D-myo-inositol + Orthophosphate (R11680, EC 3.1.3.-). Catalysed by phosphatidylinositol 4-phosphatase: CCR75_005313 (94349066).
D-myo-Inositol 1,4,5-trisphosphate => 1D-myo-Inositol 1,4,5,6-tetrakisphosphate. ATP + D-myo-Inositol 1,4,5-trisphosphate <=> ADP + 1D-myo-Inositol 1,4,5,6-tetrakisphosphate (R05800, EC 2.7.1.151). Catalysed by inositol-polyphosphate multikinase: CCR75_007735.
1D-myo-Inositol 1,4,5,6-tetrakisphosphate => 1D-myo-Inositol 1,3,4,5,6-pentakisphosphate. ATP + 1D-myo-Inositol 1,4,5,6-tetrakisphosphate <=> ADP + 1D-myo-Inositol 1,3,4,5,6-pentakisphosphate (R05801, EC 2.7.1.151). Catalysed by inositol-polyphosphate multikinase: CCR75_007735.
1D-myo-Inositol 1,3,4,5-tetrakisphosphate => D-myo-Inositol 1,4,5-trisphosphate. 1D-myo-Inositol 1,3,4,5-tetrakisphosphate + H2O <=> D-myo-Inositol 1,4,5-trisphosphate + Orthophosphate (R03434, EC 3.1.3.62). Catalysed by multiple inositol-polyphosphate phosphatase / 2,3-bisphosphoglycerate 3-phosphatase: CCR75_009773 (94353482).
Phytic acid => 1-Diphosinositol pentakisphosphate. ATP + Phytic acid <=> ADP + 1-Diphosinositol pentakisphosphate (R05799, EC 2.7.4.24). Catalysed by inositol-hexakisphosphate/diphosphoinositol-pentakisphosphate 1-kinase: CCR75_003535 (94347300), CCR75_006069 (94349812).
5-PP-InsP5 => 1D-myo-Inositol 1,5-bis(diphosphate) 2,3,4,6-tetrakisphosphate. ATP + 5-PP-InsP5 <=> ADP + 1D-myo-Inositol 1,5-bis(diphosphate) 2,3,4,6-tetrakisphosphate (R08964, EC 2.7.4.24). Catalysed by inositol-hexakisphosphate/diphosphoinositol-pentakisphosphate 1-kinase: CCR75_003535, CCR75_006069.
D-Glucose 6-phosphate <=> 1D-myo-Inositol 3-phosphate (R07324, EC 5.5.1.4). Catalysed by myo-inositol-1-phosphate synthase: CCR75_001570 (94345343).
